Pyridoxal 5'-phosphate salvage in Salmo trutta

Class: Cofactor metabolism. Proteins placed by automatic annotation (unreviewed entries).

Sub-pathway: pyridoxal 5'-phosphate from pyridoxal
Step 1 of 1: pyridoxal kinase (EC 2.7.1.35). Genes: PDXK (A0A673W7T4)
  pyridoxal + ATP = pyridoxal 5'-phosphate + ADP + H(+) [RHEA:10224]
  pyridoxamine + ATP = pyridoxamine 5'-phosphate + ADP + H(+) [RHEA:25104]
  pyridoxine + ATP = pyridoxine 5'-phosphate + ADP + H(+) [RHEA:25108]
Step 1 of 1: pyridoxal kinase (EC 2.7.1.35). Genes: PDXK (A0A673WGM4)
  pyridoxal + ATP = pyridoxal 5'-phosphate + ADP + H(+) [RHEA:10224]
  pyridoxine + ATP = pyridoxine 5'-phosphate + ADP + H(+) [RHEA:25108]
  pyridoxamine + ATP = pyridoxamine 5'-phosphate + ADP + H(+) [RHEA:25104]

Not placed at a step:
Other members. Genes: PNPO (A0A673Y5I8)
